Beta-alanine metabolism in Actinomyces polynesiensis DSM 27066
Subsystem of AGORA2 Actinomyces polynesiensis DSM 27066, a genome-scale metabolic model of Actinomyces polynesiensis DSM 27066, version 2.01. It holds 4 reactions and 2 genes.

1. Aminobutyraldehyde Dehydrogenase, EC 1.2.1.-, 1.2.1.19, 1.2.1.3
   4-Aminobutanal + H2O + NAD+ -> 4-Aminobutanoate + 2 H+ + NADH  (cytosol)
   Genes: TA90_RS11165
   Rhea 19108; KEGG R02549; MetaNetX MNXR95191

2. 4-Aminobutyraldehyde:nad[c]+ oxidoreductase, EC 1.2.1.3
   4-Aminobutanal + H2O + NADP+ <-> 4-Aminobutanoate + 2 H+ + NADPH  (cytosol)
   Genes: TA90_RS11165
   MetaNetX MNXR14923

3. Aspartate 1-Decarboxylase, EC 4.1.1.11, 4.1.1.15
   L-aspartate + H+ -> beta-alanine + CO2  (cytosol)
   Genes: TA90_RS08920
   Rhea 19500; KEGG R00489; MetaNetX MNXR96077

4. Beta-Aminopropion Aldehyde:NAD+ Oxidoreductase
   beta-Aminopropion aldehyde + H2O + NAD+ -> beta-alanine + 2 H+ + NADH  (cytosol)
   Genes: TA90_RS11165
   MetaNetX MNXR95891

Genes: TA90_RS11165, TA90_RS08920